Organism: Asparagus officinalis
Source: MapMan bin assignment (PLAZA 5.0)

Genes assigned to this bin (2):
- evm.TU.AsparagusV1_05.52.V1.1
- evm.TU.AsparagusV1_07.1770.V1.1

MapMan bin: Protein modification > glycosylation > N-linked glycosylation > dolichol-phosphate-linked oligosaccharide precursor assembly > UDP-N-acetylglucosamine-phosphate transferase (ALG7)
Identifier: 18.1.1.4.1
Parent bin: Protein modification > glycosylation > N-linked glycosylation > dolichol-phosphate-linked oligosaccharide precursor assembly
